Fatty Acid Metabolism in Rubritalea marina DSM 17716
Subsystem of EMBL GEMs Rubritalea marina DSM 17716, a genome-scale metabolic model of Rubritalea marina DSM 17716. It holds 4 reactions and 1 gene.
The model file names no subsystems; reactions are grouped by the subsystem or pathway that their identifiers have in BiGG, VMH, KEGG or MetaCyc, so a group may be only a fragment of its pathway.

1. Palmitoyl CoA desaturase  n C160CoA   n C161CoA, EC 1.14.19.1
   H+ + NADPH + O2 + Palmitoyl-CoA (n-C16:0CoA) -> 2 H2O + Hexadecenoyl-CoA (n-C16:1CoA) + NADP+  (cytosol)
   Genes: WP_018970111.1

2. Stearoyl CoA desaturase  n C180CoA   n C181CoA, EC 1.14.19.1
   H+ + NADPH + O2 + Stearoyl-CoA (n-C18:0CoA) -> 2 H2O + NADP+ + Octadecenoyl-CoA (n-C18:1CoA)  (cytosol)
   Genes: WP_018970111.1

3. PLIPA1E160, EC 3.1.1.32
   H2O + Phosphatidylethanolamine (dihexadecanoyl, n-C16:0) -> 2-Acyl-sn-glycero-3-phosphoethanolamine (n-C16:0) + H+ + Hexadecanoate (n-C16:0)  (cytosol)

4. PLIPA1E180, EC 3.1.1.32
   H2O + Phosphatidylethanolamine (dioctadecanoyl, n-C18:0) -> 2-Acyl-sn-glycero-3-phosphoethanolamine (n-C18:0) + H+ + Octadecanoate (n-C18:0)  (cytosol)